MapMan bin: Cell wall organisation > lignin > monolignol biosynthesis > caffeic acid O-methyltransferase (COMT)
Species: Solanum lycopersicum
Database: MapMan bin assignment (PLAZA 5.0)
Identifier: 21.6.1.7
Parent bin: Cell wall organisation > lignin > monolignol biosynthesis

Genes assigned to this bin (1):
- LOC101251452 (caffeic acid 3-O-methyltransferase)
